Purine nucleoside salvage in Emticicia agri

Class: Purine metabolism. Proteins placed by automatic annotation (unreviewed entries).

Other members. Genes: EWM59_06415 (A0A4Q5M277)
